MapMan bin: Chromatin organisation > post-translational histone modification > histone deacetylation
Species: Eragrostis curvula
Database: MapMan bin assignment (PLAZA 5.0)
Identifier: 12.3.2
Parent bin: Chromatin organisation > post-translational histone modification
Child terms with annotated genes: Chromatin organisation > post-translational histone modification > histone deacetylation > HD1 histone deacetylase family (29); Chromatin organisation > post-translational histone modification > histone deacetylation > HD2 histone deacetylase (2); Chromatin organisation > post-translational histone modification > histone deacetylation > SIRTUIN histone deacetylase (2)

Chromatin organisation > post-translational histone modification > histone deacetylation > HD1 histone deacetylase family (29):
EJB05_02524, EJB05_02525, EJB05_02535, EJB05_02664, EJB05_11436, EJB05_15055, EJB05_16080, EJB05_16111, EJB05_16129, EJB05_24801, EJB05_24900, EJB05_25433, EJB05_28843, EJB05_31937, EJB05_31942, EJB05_34159, EJB05_35750, EJB05_38139, EJB05_41317, EJB05_41387, EJB05_43013, EJB05_47161, EJB05_47248, EJB05_49737, EJB05_50555,
EJB05_53278, EJB05_55485, EJB05_55846, EJB05_58123

Chromatin organisation > post-translational histone modification > histone deacetylation > HD2 histone deacetylase (2):
EJB05_17567, EJB05_18025

Chromatin organisation > post-translational histone modification > histone deacetylation > SIRTUIN histone deacetylase (2):
EJB05_02554, EJB05_40415
